Organism: Moellerella wisconsensis ATCC 35017. Proteins placed by automatic annotation (unreviewed entries).

Sub-pathway: L-seryl-tRNA(Sec) from L-serine and tRNA(Sec)
Step 1 of 1: serine--tRNA ligase (EC 6.1.1.11). Genes: serS (M992_2554, A0A0N0I9P7)
  tRNA(Sec) + L-serine + ATP = L-seryl-tRNA(Sec) + AMP + diphosphate + H(+) [RHEA:42580]
  tRNA(Ser) + L-serine + ATP = L-seryl-tRNA(Ser) + AMP + diphosphate + H(+) [RHEA:12292]

Sub-pathway: selenocysteinyl-tRNA(Sec) from L-seryl-tRNA(Sec) (bacterial route)
Step 1 of 1: L-seryl-tRNA(Sec) selenium transferase (EC 2.9.1.1). Genes: selA (M992_0583, A0A0N1KIG1)
  L-seryl-tRNA(Sec) + selenophosphate + H(+) = L-selenocysteinyl-tRNA(Sec) + phosphate [RHEA:22728]

Pathway: selenocysteinyl-tRNA(Sec) biosynthesis (aminoacyl-trna biosynthesis) in Moellerella wisconsensis ATCC 35017.
